A KEGG organism pathway
Organism: Tessaracoccus aquimaris (Prokaryotes > Bacteria > Actinomycetota > Tessaracoccus)
Derived from the reference map by orthology, which does not show that the pathway is active here.

[Reaction sequence 1]
(1) Starch => D-Glucose 1-phosphate. Starch + Orthophosphate <=> Amylose + D-Glucose 1-phosphate (R02111, EC 2.4.1.1). Catalysed by glycogen phosphorylase: BW730_16745; 4-alpha-glucanotransferase: BW730_09325; glycogen debranching enzyme: BW730_06485.
(2) D-Glucose 1-phosphate <=> D-Glucose 6-phosphate (R08639, EC 5.4.2.2). Catalysed by phosphoglucomutase: BW730_06530.

[Further reactions]
* D-Glucose 1-phosphate => ADP-glucose. ATP + D-Glucose 1-phosphate <=> Diphosphate + ADP-glucose (R00948, EC 2.7.7.27). Catalysed by glucose-1-phosphate adenylyltransferase: BW730_10245.
* 1-alpha-D-[(1->4)-alpha-D-Glucosyl](n-1)-alpha-D-glucopyranoside => alpha,alpha-Trehalose. 1-alpha-D-[(1->4)-alpha-D-Glucosyl](n-1)-alpha-D-glucopyranoside + H2O <=> alpha,alpha-Trehalose + Maltodextrin (R11256, EC 3.2.1.141). Catalysed by maltooligosyltrehalose trehalohydrolase: BW730_06515.
* D-Glucose 1-phosphate => UDP-glucose. UTP + D-Glucose 1-phosphate <=> Diphosphate + UDP-glucose (R00289, EC 2.7.7.9). Catalysed by UTP--glucose-1-phosphate uridylyltransferase: BW730_11515.
* D-Glucose => D-Glucose 6-phosphate. ATP + D-Glucose <=> ADP + D-Glucose 6-phosphate (R00299, EC 2.7.1.2). Catalysed by glucokinase: BW730_10565, BW730_17070.
* D-Glucose 6-phosphate <=> D-Fructose 6-phosphate (R00771, EC 5.3.1.9). Catalysed by glucose-6-phosphate isomerase: BW730_17100.
* UDP-glucose + D-Glucose 6-phosphate => alpha,alpha'-Trehalose 6-phosphate. UDP-glucose + alpha-D-Glucose 6-phosphate <=> UDP + alpha,alpha'-Trehalose 6-phosphate (R02737, EC 2.4.1.15). Catalysed by trehalose 6-phosphate synthase: BW730_04640.
* alpha,alpha'-Trehalose 6-phosphate => alpha,alpha-Trehalose. alpha,alpha'-Trehalose 6-phosphate + H2O <=> alpha,alpha-Trehalose + Orthophosphate (R02778, EC 3.1.3.12). Catalysed by trehalose 6-phosphate phosphatase: BW730_04645.
* alpha,alpha-Trehalose => alpha,alpha'-Trehalose 6-phosphate. alpha,alpha-Trehalose + Protein N(pi)-phospho-L-histidine <=> alpha,alpha'-Trehalose 6-phosphate + Protein histidine (R02780, EC 2.7.1.201). Catalysed by sugar PTS system EIIA component: BW730_05400, BW730_06140.
* D-Glucose 1-phosphate + ADP-glucose => alpha-Maltose 1-phosphate. ADP-glucose + D-Glucose 1-phosphate <=> ADP + alpha-Maltose 1-phosphate (R11530, EC 2.4.1.342). Catalysed by alpha-maltose-1-phosphate synthase: BW730_10250.
* alpha-Maltose 1-phosphate => Amylose. alpha-Maltose 1-phosphate + Amylose(n) <=> Orthophosphate + Amylose(n+2) (R09994, EC 2.4.99.16). Catalysed by starch synthase (maltosyl-transferring): BW730_06490.
* Cellobiose => D-Glucose. Cellobiose + H2O <=> 2 D-Glucose (R00306, EC 3.2.1.21). Catalysed by beta-glucosidase: BW730_08810, BW730_11440, BW730_12840, BW730_12845; beta-glucosidase: BW730_01520, BW730_08435, BW730_11445.
* 6-Phospho-beta-D-glucosyl-(1,4)-D-glucose => D-Glucose 6-phosphate + D-Glucose. 6-Phospho-beta-D-glucosyl-(1,4)-D-glucose + H2O <=> D-Glucose + D-Glucose 6-phosphate (R00839, EC 3.2.1.86). Catalysed by 6-phospho-beta-glucosidase: BW730_09760.
* Cellodextrin => Cellobiose + D-Glucose. Cellodextrin + (n-2) H2O <=> (n-2) D-Glucose + Cellobiose (R02887, EC 3.2.1.21). Catalysed by beta-glucosidase: BW730_08810, BW730_11440, BW730_12840, BW730_12845; beta-glucosidase: BW730_01520, BW730_08435, BW730_11445.
* Starch <=> Dextrin + Maltose (R02112, EC 3.2.1.133). Catalysed by cyclomaltodextrinase / maltogenic alpha-amylase / neopullulanase: BW730_15910.
* Maltose => D-Glucose. Maltose + H2O <=> 2 D-Glucose (R00028, EC 3.2.1.20). Catalysed by alpha-glucosidase: BW730_00675, BW730_08920.
* Maltose => Maltose 6'-phosphate. Protein N(pi)-phospho-L-histidine + Maltose <=> Protein histidine + Maltose 6'-phosphate (R04111, EC 2.7.1.208). Catalysed by sugar PTS system EIIA component: BW730_05400, BW730_06140.
* Maltose => D-Glucose + Amylose. Amylose + n D-Glucose <=> n Maltose (R05196, EC 2.4.1.25). Catalysed by 4-alpha-glucanotransferase: BW730_09325.
* Maltose => alpha-Maltose 1-phosphate. ATP + Maltose <=> ADP + alpha-Maltose 1-phosphate (R09945, EC 2.7.1.175). Catalysed by maltokinase: BW730_06495.
* Dextrin => D-Glucose. Dextrin + H2O <=> D-Glucose + Dextrin (R01791, EC 3.2.1.10). Catalysed by oligo-1,6-glucosidase: BW730_03505.
* Cyclomaltodextrin => Maltodextrin. Cyclomaltodextrin + H2O <=> Maltodextrin (R03122, EC 3.2.1.54). Catalysed by cyclomaltodextrinase / maltogenic alpha-amylase / neopullulanase: BW730_15910.
* Maltodextrin => Maltose. Maltodextrin + H2O <=> Maltose (R11262, EC 3.2.1.133). Catalysed by cyclomaltodextrinase / maltogenic alpha-amylase / neopullulanase: BW730_15910.
* Sucrose => D-Glucose + D-Fructose. Sucrose + H2O <=> D-Fructose + D-Glucose (R00801, EC 3.2.1.10, 3.2.1.20). Catalysed by oligo-1,6-glucosidase: BW730_03505; alpha-glucosidase: BW730_00675, BW730_08920.
* D-Fructose => D-Fructose 6-phosphate. ATP + D-Fructose <=> ADP + D-Fructose 6-phosphate (R00760, EC 2.7.1.4). Catalysed by fructokinase: BW730_04215.
* Isomaltose => D-Glucose. Isomaltose + H2O <=> alpha-D-Glucose + D-Glucose (R01718, EC 3.2.1.10). Catalysed by oligo-1,6-glucosidase: BW730_03505.
* beta-D-Glucoside => D-Glucose. beta-D-Glucoside + H2O <=> D-Glucose + ROH (R03527, EC 3.2.1.21). Catalysed by beta-glucosidase: BW730_08810, BW730_11440, BW730_12840, BW730_12845; beta-glucosidase: BW730_01520, BW730_08435, BW730_11445.

This pathway is Starch and sucrose metabolism - Tessaracoccus aquimaris.
KEGG pathway tes00500
Class: Metabolism > Carbohydrate metabolism

[Modules complete in this genome]
* Glycogen degradation, glycogen => glucose-6P (M00855)
